Gluconeogenesis in Undibacter mobilis

Class: Carbohydrate biosynthesis. Proteins placed by automatic annotation (unreviewed entries).

Member: triose-phosphate isomerase (EC 5.3.1.1). Genes: tpiA (DXH78_18450, A0A371B134)
  D-glyceraldehyde 3-phosphate = dihydroxyacetone phosphate [RHEA:18585]
Member: phosphoenolpyruvate carboxykinase (ATP) (EC 4.1.1.49). Genes: pckA (DXH78_07545, A0A371BA28)
  oxaloacetate + ATP = phosphoenolpyruvate + ADP + CO2 [RHEA:18617]
